L-homocysteine biosynthesis in Conexivisphaera calida

Class: Amino-acid biosynthesis. Proteins placed by automatic annotation (unreviewed entries).

Sub-pathway: L-homocysteine from S-adenosyl-L-homocysteine
Step 1 of 1: adenosylhomocysteinase (EC 3.13.2.1). Genes: ahcY (NAS2_0212, A0A4P2VAU7)
  S-adenosyl-L-homocysteine + H2O = L-homocysteine + adenosine [RHEA:21708]
